# Acarbose and validamycin biosynthesis - Paenibacillus tianjinensis
KEGG pathway ptj00525
Organism: Paenibacillus tianjinensis (Prokaryotes > Bacteria > Bacilli > Paenibacillus)
Projected from a reference pathway through KEGG orthologs, so not all of it need apply to this organism.
Class: Metabolism > Biosynthesis of other secondary metabolites

Reactions:
* D-Glucose 1-phosphate => dTDP-glucose. dTTP + D-Glucose 1-phosphate <=> Diphosphate + dTDP-glucose (R02328, EC 2.7.7.24). Catalysed by glucose-1-phosphate thymidylyltransferase: JRJ22_21190, rfbA (JRJ22_23245), JRJ22_23995, rfbA (JRJ22_26580).
* dTDP-glucose => dTDP-4-oxo-6-deoxy-D-glucose. dTDP-glucose <=> dTDP-4-oxo-6-deoxy-D-glucose + H2O (R06513, EC 4.2.1.46). Catalysed by dTDP-glucose 4,6-dehydratase: rfbB (JRJ22_23235), rfbB (JRJ22_26500).
